A KEGG organism pathway
Organism: Nodularia sphaerocarpa (Prokaryotes > Bacteria > Cyanobacteriota > Nodularia)
The steps and any description are KEGG's general ones. This genome's genes are matched to them by orthology.

## Reaction sequence 1
1) Ammonia => L-Glutamine. ATP + L-Glutamate + Ammonia <=> ADP + Orthophosphate + L-Glutamine (R00253, EC 6.3.1.2). Catalysed by glutamine synthetase: glnA (BDGGKGIB_03663).
2) L-Glutamine => Carbamoyl phosphate. 2 ATP + L-Glutamine + HCO3- + H2O <=> 2 ADP + Orthophosphate + L-Glutamate + Carbamoyl phosphate (R00575, EC 6.3.5.5). Catalysed by carbamoyl-phosphate synthase large subunit: lysX (BDGGKGIB_00013), carB (BDGGKGIB_02101); carbamoyl-phosphate synthase small subunit: carA (BDGGKGIB_00280).
3) Carbamoyl phosphate => L-Citrulline. Carbamoyl phosphate + L-Ornithine <=> Orthophosphate + L-Citrulline (R01398, EC 2.1.3.3). Catalysed by ornithine carbamoyltransferase: argF (BDGGKGIB_00719).
4) L-Citrulline => N-(L-Arginino)succinate. ATP + L-Citrulline + L-Aspartate <=> AMP + Diphosphate + N-(L-Arginino)succinate (R01954, EC 6.3.4.5). Catalysed by argininosuccinate synthase: argG (BDGGKGIB_02969).
5) N-(L-Arginino)succinate => L-Arginine. N-(L-Arginino)succinate <=> Fumarate + L-Arginine (R01086, EC 4.3.2.1). Catalysed by argininosuccinate lyase: argH (BDGGKGIB_02080).
6) L-Arginine => CO2 + Ammonia. L-Arginine + 2 H2O <=> L-Ornithine + CO2 + 2 Ammonia (R13308, EC 3.5.3.27). Catalysed by arginine dihydrolase / ornithine cyclodeaminase: BDGGKGIB_02232.

## Reaction sequence 2
1) L-Glutamate => N-Acetyl-L-glutamate. Acetyl-CoA + L-Glutamate <=> CoA + N-Acetyl-L-glutamate (R00259, EC 2.3.1.1). Catalysed by glutamate N-acetyltransferase / amino-acid N-acetyltransferase: argJ (BDGGKGIB_02774).
2) N-Acetyl-L-glutamate => N-Acetyl-L-glutamate 5-phosphate. ATP + N-Acetyl-L-glutamate <=> ADP + N-Acetyl-L-glutamate 5-phosphate (R02649, EC 2.7.2.8). Catalysed by acetylglutamate kinase: argB (BDGGKGIB_00739).
3) N-Acetyl-L-glutamate 5-phosphate => N-Acetyl-L-glutamate 5-semialdehyde. N-Acetyl-L-glutamate 5-semialdehyde + Orthophosphate + NADP+ <=> N-Acetyl-L-glutamate 5-phosphate + NADPH + H+ (R03443, EC 1.2.1.38). Catalysed by N-acetyl-gamma-glutamyl-phosphate reductase: argC (BDGGKGIB_03285).
4) N-Acetyl-L-glutamate 5-semialdehyde => N-Acetylornithine. N-Acetylornithine + 2-Oxoglutarate <=> N-Acetyl-L-glutamate 5-semialdehyde + L-Glutamate (R02283, EC 2.6.1.11). Catalysed by acetylornithine/N-succinyldiaminopimelate aminotransferase: argD (BDGGKGIB_01511).
5) N-Acetylornithine <=> L-Ornithine. N-Acetylornithine + L-Glutamate <=> L-Ornithine + N-Acetyl-L-glutamate (R02282, EC 2.3.1.35). Catalysed by glutamate N-acetyltransferase / amino-acid N-acetyltransferase: argJ.

## Further reactions
- L-Glutamate <=> Ammonia. L-Glutamate + NAD+ + H2O <=> 2-Oxoglutarate + Ammonia + NADH + H+ (R00243, EC 1.4.1.3). Catalysed by glutamate dehydrogenase (NAD(P)+): gdhA (BDGGKGIB_00601).
- L-Glutamate <=> Ammonia. L-Glutamate + NADP+ + H2O <=> 2-Oxoglutarate + Ammonia + NADPH + H+ (R00248, EC 1.4.1.3). Catalysed by glutamate dehydrogenase (NAD(P)+): gdhA.
- L-Glutamine => Ammonia. L-Glutamine + H2O <=> L-Glutamate + Ammonia (R00256, EC 3.5.1.2, 6.3.5.5). Catalysed by glutaminase: glsA1 (BDGGKGIB_00578), glsA2 (BDGGKGIB_02740); carbamoyl-phosphate synthase large subunit: lysX, carB; carbamoyl-phosphate synthase small subunit: carA; phosphoribosylformylglycinamidine synthase subunit PurQ / glutaminase: purQ (BDGGKGIB_02578).
- Urea => Ammonia + HCO3-. Urea + 2 H2O <=> HCO3- + 2 Ammonia (R13420, EC 3.5.1.5). Catalysed by urease subunit alpha: ureC (BDGGKGIB_00480); urease subunit beta: ureB1 (BDGGKGIB_00482); urease subunit gamma: ureA (BDGGKGIB_00483), BDGGKGIB_02746.
- 2-Oxoglutarate => L-Glutamate. L-Aspartate + 2-Oxoglutarate <=> Oxaloacetate + L-Glutamate (R00355, EC 2.6.1.1). Catalysed by aspartate aminotransferase: BDGGKGIB_00272.

Name of this pathway: Arginine biosynthesis - Nodularia sphaerocarpa
KEGG pathway nsph00220
Class: Metabolism > Amino acid metabolism

## Modules complete in this genome
- Ornithine biosynthesis, glutamate => ornithine (M00028)
- Arginine biosynthesis, ornithine => arginine (M00844)
- Ornithine-ammonia cycle (M00978)
